Glycolysis in Aspergillus leporis

Class: Carbohydrate degradation. Proteins placed by automatic annotation (unreviewed entries).

Sub-pathway: D-glyceraldehyde 3-phosphate and glycerone phosphate from D-glucose
Step 1 of 4: hexokinase (EC 2.7.1.1). Genes: BDV29DRAFT_122256 (A0A5N5X1T3), BDV29DRAFT_199455 (A0A5N5X8E8)
  a D-hexose + ATP = a D-hexose 6-phosphate + ADP + H(+) [RHEA:22740]
  D-fructose + ATP = D-fructose 6-phosphate + ADP + H(+) [RHEA:16125]
Step 2 of 4: glucose-6-phosphate isomerase (EC 5.3.1.9). Genes: pgi (BDV29DRAFT_63853, A0A5N5WLL9)
  alpha-D-glucose 6-phosphate = beta-D-fructose 6-phosphate [RHEA:11816]
Step 3 of 4: 6-phosphofructokinase (EC 2.7.1.11). Genes: BDV29DRAFT_179959 (A0A5N5WTC1), BDV29DRAFT_152431 (A0A5N5XH85)
  beta-D-fructose 6-phosphate + ATP = beta-D-fructose 1,6-bisphosphate + ADP + H(+) [RHEA:16109]
Step 4 of 4: fructose-bisphosphate aldolase (EC 4.1.2.13). Genes: BDV29DRAFT_29481 (A0A5N5WUE2), BDV29DRAFT_178105 (A0A5N5WY00), BDV29DRAFT_187370 (A0A5N5XGA9)
  beta-D-fructose 1,6-bisphosphate = D-glyceraldehyde 3-phosphate + dihydroxyacetone phosphate [RHEA:14729]

Sub-pathway: D-glyceraldehyde 3-phosphate from glycerone phosphate
Step 1 of 1: triose-phosphate isomerase (EC 5.3.1.1). Genes: BDV29DRAFT_132551 (A0A5N5X3C7), BDV29DRAFT_41337 (A0A5N5XC79)
  D-glyceraldehyde 3-phosphate = dihydroxyacetone phosphate [RHEA:18585]

Sub-pathway: pyruvate from D-glyceraldehyde 3-phosphate
Step 1 of 5: glyceraldehyde-3-phosphate dehydrogenase (NAD(P)(+)) (phosphorylating) (EC 1.2.1.59). Genes: BDV29DRAFT_196935 (A0A5N5WVQ6)
  D-glyceraldehyde 3-phosphate + phosphate + NADP(+) = (2R)-3-phospho-glyceroyl phosphate + NADPH + H(+) [RHEA:10296]
Step 1 of 5: glyceraldehyde-3-phosphate dehydrogenase (phosphorylating) (EC 1.2.1.12); glyceraldehyde-3-phosphate dehydrogenase (NAD(P)(+)) (phosphorylating) (EC 1.2.1.59). Genes: BDV29DRAFT_171281 (A0A5N5X4V9)
  D-glyceraldehyde 3-phosphate + phosphate + NAD(+) = (2R)-3-phospho-glyceroyl phosphate + NADH + H(+) [RHEA:10300]
Step 3 of 5: phosphoglycerate mutase (2,3-diphosphoglycerate-dependent) (EC 5.4.2.11); phosphoglycerate mutase (2,3-diphosphoglycerate-independent) (EC 5.4.2.12). Genes: BDV29DRAFT_181217 (A0A5N5WR93)
  (2R)-2-phosphoglycerate = (2R)-3-phosphoglycerate [RHEA:15901]
Step 4 of 5: phosphopyruvate hydratase (EC 4.2.1.11). Genes: BDV29DRAFT_181286 (A0A5N5WPM1)
  (2R)-2-phosphoglycerate = phosphoenolpyruvate + H2O [RHEA:10164]
Step 5 of 5: pyruvate kinase (EC 2.7.1.40). Genes: BDV29DRAFT_189654 (A0A5N5X619)
  pyruvate + ATP = phosphoenolpyruvate + ADP + H(+) [RHEA:18157]

Not placed at a step:
Other members. Genes: BDV29DRAFT_22093 (A0A5N5WVH0), BDV29DRAFT_117033 (A0A5N5X1Y0), BDV29DRAFT_109790 (A0A5N5X3X4), BDV29DRAFT_104980 (A0A5N5X6I3)
